Target: Lap3
Organism: Mus musculus (translated from human by orthology)
Evidence: text mining, prediction, high-throughput screens or automatic expansion of pathway diagrams; not curated as such by hand
Identifier: Q9CPY7
Protein name: Cytosol aminopeptidase

Text-mined or predicted regulation:
- Transcription factors without a cited paper, each regulates transcription of Lap3: Cebpa, Ctcf, E2f4, Egr1, Ets1, Foxa1, Gata2, Hnf4a, Sox2, Tfap2c [PAZAR, DoRothEA confidence D]